EMBL GEMs Thalassospira mesophila JCM 18969: Tyrosine metabolism
Organism: Thalassospira mesophila JCM 18969
5 reactions and 4 genes.
The model file names no subsystems; reactions are grouped by the subsystem or pathway that their identifiers have in BiGG, VMH, KEGG or MetaCyc, so a group may be only a fragment of its pathway.

reaction | equation | compartment | EC | gene rule | PMID
4 Hydroxyphenylpyruvateoxygen oxidoreductase | 3-(4-Hydroxyphenyl)pyruvate + O2 → CO2 + Homogentisate | cytosol | 1.13.11.27 | WP_085583701.1 | -
Homogentisateoxygen 1 2 oxidoreductase  decyclizing | O2 + Homogentisate → H+ + 4 Maleylacetoacetate | cytosol | 1.13.11.5 | WP_085583718.1 | -
Maleylacetoacetate isomerase | 4 Maleylacetoacetate → 4 Fumarylacetoacetate | cytosol | 5.2.1.2 | WP_085583712.1 | -
Fumarylacetoacetase | H2O + 4 Fumarylacetoacetate → Acetoacetate + Fumarate + H+ | cytosol | 3.7.1.2 | - | -
2-hydroxyhepta-2,4-diene-1,7-dioate isomerase | 2-Hydroxyhepta-2-4-dienedioate ⇌ 2-Oxohept-3-ene-1,7-dioate | cytosol | - | WP_085583804.1 | -